# Lysine biosynthesis - Staphylococcus simulans
KEGG pathway ssif00300
Organism: Staphylococcus simulans (Prokaryotes > Bacteria > Bacilli > Staphylococcus)
Genes are placed on KEGG's reference pathway by orthology. The organism may not use every step.
Class: Metabolism > Amino acid metabolism

Lysine biosynthesis, acetyl-DAP pathway, aspartate => lysine (module M00525, partly present)
Step 1: L-Aspartate => 4-Phospho-L-aspartate. ATP + L-Aspartate <=> ADP + 4-Phospho-L-aspartate (R00480, EC 2.7.2.4). Catalysed by aspartate kinase: AL483_04755, AL483_05105.
Step 2: 4-Phospho-L-aspartate => L-Aspartate 4-semialdehyde. L-Aspartate 4-semialdehyde + Orthophosphate + NADP+ <=> 4-Phospho-L-aspartate + NADPH + H+ (R02291, EC 1.2.1.11). Catalysed by aspartate-semialdehyde dehydrogenase: AL483_04750.
Step 3: L-Aspartate 4-semialdehyde => (2S,4S)-4-Hydroxy-2,3,4,5-tetrahydrodipicolinate. L-Aspartate 4-semialdehyde + Pyruvate <=> (2S,4S)-4-Hydroxy-2,3,4,5-tetrahydrodipicolinate + H2O (R10147, EC 4.3.3.7). Catalysed by 4-hydroxy-tetrahydrodipicolinate synthase: AL483_04745.
Step 4: (2S,4S)-4-Hydroxy-2,3,4,5-tetrahydrodipicolinate => 2,3,4,5-Tetrahydrodipicolinate. 2,3,4,5-Tetrahydrodipicolinate + NAD+ + H2O <=> (2S,4S)-4-Hydroxy-2,3,4,5-tetrahydrodipicolinate + NADH + H+ (R04198, EC 1.17.1.8). Catalysed by 4-hydroxy-tetrahydrodipicolinate reductase: AL483_04740. Alternatively: 2,3,4,5-Tetrahydrodipicolinate + NADP+ + H2O <=> (2S,4S)-4-Hydroxy-2,3,4,5-tetrahydrodipicolinate + NADPH + H+ (R04199, EC 1.17.1.8). Catalysed by 4-hydroxy-tetrahydrodipicolinate reductase: AL483_04740.
Step 5: 2,3,4,5-Tetrahydrodipicolinate => N-Acetyl-L-2-amino-6-oxopimelate. 2,3,4,5-Tetrahydrodipicolinate + Acetyl-CoA + H2O <=> N-Acetyl-L-2-amino-6-oxopimelate + CoA (R04364, EC 2.3.1.89). Catalysed by tetrahydrodipicolinate N-acetyltransferase: dapD (AL483_04735).
Step 6: N-Acetyl-L-2-amino-6-oxopimelate => N6-Acetyl-LL-2,6-diaminoheptanedioate. N6-Acetyl-LL-2,6-diaminoheptanedioate + 2-Oxoglutarate <=> N-Acetyl-L-2-amino-6-oxopimelate + L-Glutamate (R04467, EC 2.6.1.-). Catalysed by aminotransferase: AL483_06665.
Step 7: N6-Acetyl-LL-2,6-diaminoheptanedioate <=> LL-2,6-Diaminoheptanedioate. Reaction R02733. No gene is listed for this step.
Step 8: LL-2,6-Diaminoheptanedioate <=> meso-2,6-Diaminoheptanedioate. Reaction R02735. No gene is listed for this step.
Step 9: meso-2,6-Diaminoheptanedioate => L-Lysine. meso-2,6-Diaminoheptanedioate <=> L-Lysine + CO2 (R00451, EC 4.1.1.20). Catalysed by diaminopimelate decarboxylase: lysA (AL483_04720).

Further reactions
N-Succinyl-LL-2,6-diaminoheptanedioate => LL-2,6-Diaminoheptanedioate. N-Succinyl-LL-2,6-diaminoheptanedioate + H2O <=> Succinate + LL-2,6-Diaminoheptanedioate (R02734, EC 3.5.1.18). Catalysed by succinyl-diaminopimelate desuccinylase: AL483_03170, AL483_09715.
UDP-N-acetylmuramoyl-L-alanyl-gamma-D-glutamyl-meso-2,6-diaminopimelate => UDP-N-acetylmuramoyl-L-alanyl-D-glutamyl-6-carboxy-L-lysyl-D-alanyl-D-alanine. ATP + UDP-N-acetylmuramoyl-L-alanyl-gamma-D-glutamyl-meso-2,6-diaminopimelate + D-Alanyl-D-alanine <=> ADP + Orthophosphate + UDP-N-acetylmuramoyl-L-alanyl-D-glutamyl-6-carboxy-L-lysyl-D-alanyl-D-alanine (R04617, EC 6.3.2.10). Catalysed by UDP-N-acetylmuramoyl-tripeptide--D-alanyl-D-alanine ligase: AL483_01970, AL483_10995.
L-Homoserine <=> L-Aspartate 4-semialdehyde. L-Homoserine + NAD+ <=> L-Aspartate 4-semialdehyde + NADH + H+ (R01773, EC 1.1.1.3). Catalysed by homoserine dehydrogenase: AL483_05100.
L-Homoserine <=> L-Aspartate 4-semialdehyde. L-Homoserine + NADP+ <=> L-Aspartate 4-semialdehyde + NADPH + H+ (R01775, EC 1.1.1.3). Catalysed by homoserine dehydrogenase: AL483_05100.
